Organism: Candidatus Planktophila vernalis. Proteins placed by automatic annotation (unreviewed entries).

Member: phosphatidylglycerol--prolipoprotein diacylglyceryl transferase (EC 2.5.1.145). Genes: lgt (A7sIIA15_04105, A0A249KTF5)
  L-cysteinyl-[prolipoprotein] + a 1,2-diacyl-sn-glycero-3-phospho-(1'-sn-glycerol) = an S-1,2-diacyl-sn-glyceryl-L-cysteinyl-[prolipoprotein] + sn-glycerol 1-phosphate + H(+) [RHEA:56712]

Pathway: lipoprotein biosynthesis (diacylglyceryl transfer) (protein modification) in Candidatus Planktophila vernalis.
